Organism: Arabidopsis thaliana
Source: MapMan bin assignment (MapMan store resource 532)

Genes assigned to this bin (1):
- ABA1 (zeaxanthin epoxidase (ZEP) (ABA1))

MapMan bin: Phytohormone action > abscisic acid > biosynthesis > zeaxanthin epoxidase (ABA1)
Identifier: 11.1.1.1
Parent bin: Phytohormone action > abscisic acid > biosynthesis
